Tricarboxylic acid cycle in Streptomyces corynorhini

Class: Carbohydrate metabolism. Proteins placed by automatic annotation (unreviewed entries).

Sub-pathway: isocitrate from oxaloacetate
Step 1 of 2: citrate synthase (unknown stereospecificity) (EC 2.3.3.16); citrate (Si)-synthase (EC 2.3.3.1). Genes: DVH02_18365 (A0A370B8R2)
  oxaloacetate + acetyl-CoA + H2O = citrate + CoA + H(+) [RHEA:16845]
Step 2 of 2: aconitate hydratase (EC 4.2.1.3). Genes: acnA (DVH02_13220, A0A370B7B3)
  citrate = D-threo-isocitrate [RHEA:10336]

Sub-pathway: succinyl-CoA from 2-oxoglutarate (dehydrogenase route)
Step 1 of 1: dihydrolipoyllysine-residue succinyltransferase (EC 2.3.1.61); oxoglutarate dehydrogenase (succinyl-transferring) (EC 1.2.4.2); 2-hydroxy-3-oxoadipate synthase (EC 2.2.1.5); 2-oxoglutarate decarboxylase (EC 4.1.1.71). Genes: DVH02_03710 (A0A370BCA2)
  N(6)-[(R)-dihydrolipoyl]-L-lysyl-[protein] + succinyl-CoA = N(6)-[(R)-S(8)-succinyldihydrolipoyl]-L-lysyl-[protein] + CoA [RHEA:15213]
  N(6)-[(R)-lipoyl]-L-lysyl-[protein] + 2-oxoglutarate + H(+) = N(6)-[(R)-S(8)-succinyldihydrolipoyl]-L-lysyl-[protein] + CO2 [RHEA:12188]
  glyoxylate + 2-oxoglutarate + H(+) = 2-hydroxy-3-oxoadipate + CO2 [RHEA:14341]
  2-oxoglutarate + H(+) = succinate semialdehyde + CO2 [RHEA:10524]

Sub-pathway: succinate from succinyl-CoA (ligase route)
Step 1 of 1: succinate--CoA ligase (ADP-forming) (EC 6.2.1.5); succinate--CoA ligase (GDP-forming) (EC 6.2.1.4). Genes: sucD (DVH02_23430, A0A370B1S1), sucC (DVH02_23435, A0A370B1X3)
  succinate + ATP + CoA = succinyl-CoA + ADP + phosphate [RHEA:17661]
  GTP + succinate + CoA = succinyl-CoA + GDP + phosphate [RHEA:22120]

Sub-pathway: fumarate from succinate (eukaryal route)
Step 1 of 1: succinate dehydrogenase (EC 1.3.5.1). Genes: DVH02_29245 (A0A370B4N5)
  a quinone + succinate = fumarate + a quinol [RHEA:40523]

Sub-pathway: (S)-malate from fumarate
Step 1 of 1: fumarate hydratase (EC 4.2.1.2). Genes: fumC (DVH02_00155, A0A370BEI5)
  (S)-malate = fumarate + H2O [RHEA:12460]

Not placed at a step:
Other members. Genes: DVH02_23930 (A0A370B7A8)
